Organism: Duganella rivi. Proteins placed by automatic annotation (unreviewed entries).

Sub-pathway: heme O from protoheme
Step 1 of 1: heme o synthase (EC 2.5.1.141). Genes: ctaB (GTP45_03630, A0A7X4GNV7)
  heme b + (2E,6E)-farnesyl diphosphate + H2O = Fe(II)-heme o + diphosphate [RHEA:28070]

Pathway: heme O biosynthesis (porphyrin-containing compound metabolism) in Duganella rivi.
